Isopentenyl diphosphate biosynthesis via mevalonate pathway in Corynespora cassiicola Philippines

Class: Isoprenoid biosynthesis. Proteins placed by automatic annotation (unreviewed entries).

Sub-pathway: isopentenyl diphosphate from (R)-mevalonate
Step 1 of 3: mevalonate kinase (EC 2.7.1.36). Genes: BS50DRAFT_636369 (A0A2T2NK44), BS50DRAFT_628759 (A0A2T2PDK5)
  (R)-mevalonate + ATP = (R)-5-phosphomevalonate + ADP + H(+) [RHEA:17065]
Step 2 of 3: phosphomevalonate kinase (EC 2.7.4.2). Genes: BS50DRAFT_606903 (A0A2T2P628)
  (R)-5-phosphomevalonate + ATP = (R)-5-diphosphomevalonate + ADP [RHEA:16341]
Step 3 of 3: diphosphomevalonate decarboxylase (EC 4.1.1.33). Genes: BS50DRAFT_94769 (A0A2T2NEX6)
  (R)-5-diphosphomevalonate + ATP = isopentenyl diphosphate + ADP + CO2 + phosphate [RHEA:23732]

Not placed at a step:
Other members. Genes: BS50DRAFT_579742 (A0A2T2N2R5)
